Pyrroloquinoline quinone biosynthesis in Pseudomonas cavernicola

Class: Cofactor biosynthesis. Proteins placed by automatic annotation (unreviewed entries).

Member: pyrroloquinoline-quinone synthase (EC 1.3.3.11). Genes: pqqC (D3879_22655, A0A418X8J1)
  6-(2-amino-2-carboxyethyl)-7,8-dioxo-1,2,3,4,7,8-hexahydroquinoline-2,4-dicarboxylate + 3 O2 = pyrroloquinoline quinone + 2 H2O2 + 2 H2O + H(+) [RHEA:10692]
Member: PqqA peptide cyclase (EC 1.21.98.4). Genes: pqqE (D3879_22665, A0A418X877)
  [PQQ precursor protein] + S-adenosyl-L-methionine = E-Y cross-linked-[PQQ precursor protein] + 5'-deoxyadenosine + L-methionine + H(+) [RHEA:56836]
Other members. Genes: pqqB (D3879_22650, A0A418X873), pqqD (D3879_22660, A0A418X882), pqqF (D3879_22520, A0A418X886), pqqA (D3879_22645, A0A418XA95)
